Organism: Durio zibethinus
Source: MapMan bin assignment (PLAZA 5.0)

Genes assigned to this bin (3):
- Duzib235G0627
- Duzib160G0359
- Duzib213G0010

MapMan bin: Carbohydrate metabolism > trehalose metabolism > trehalose-6-phosphate synthase
Identifier: 3.3.1
Parent bin: Carbohydrate metabolism > trehalose metabolism
